Chorismate biosynthesis in Ruminococcus flavefaciens 007c

Class: Metabolic intermediate biosynthesis. Proteins placed by automatic annotation (unreviewed entries).

Sub-pathway: chorismate from D-erythrose 4-phosphate and phosphoenolpyruvate
Step 1 of 7: 3-deoxy-7-phosphoheptulonate synthase (EC 2.5.1.54). Genes: RF007C_08935 (W7UZF2), RF007C_10695 (W7V1X4)
  D-erythrose 4-phosphate + phosphoenolpyruvate + H2O = 7-phospho-2-dehydro-3-deoxy-D-arabino-heptonate + phosphate [RHEA:14717]
Step 2 of 7: 3-dehydroquinate synthase (EC 4.2.3.4). Genes: aroB (RF007C_03700, W7UJN1)
  7-phospho-2-dehydro-3-deoxy-D-arabino-heptonate = 3-dehydroquinate + phosphate [RHEA:21968]
Step 3 of 7: 3-dehydroquinate dehydratase (EC 4.2.1.10). Genes: aroQ (RF007C_12135, W7V0P4)
  3-dehydroquinate = 3-dehydroshikimate + H2O [RHEA:21096]
Step 4 of 7: shikimate dehydrogenase (NADP(+)) (EC 1.1.1.25). Genes: aroE (RF007C_09805, W7UY09)
  shikimate + NADP(+) = 3-dehydroshikimate + NADPH + H(+) [RHEA:17737]
Step 5 of 7: shikimate kinase (EC 2.7.1.71). Genes: aroK (RF007C_09795, W7UX54), aroK (RF007C_06410, W7UYG2)
  shikimate + ATP = 3-phosphoshikimate + ADP + H(+) [RHEA:13121]
Step 6 of 7: 3-phosphoshikimate 1-carboxyvinyltransferase (EC 2.5.1.19). Genes: aroA (RF007C_03705, W7URF2)
  3-phosphoshikimate + phosphoenolpyruvate = 5-O-(1-carboxyvinyl)-3-phosphoshikimate + phosphate [RHEA:21256]
Step 7 of 7: chorismate synthase (EC 4.2.3.5). Genes: aroC (RF007C_10690, W7UHW6)
  5-O-(1-carboxyvinyl)-3-phosphoshikimate = chorismate + phosphate [RHEA:21020]
